MapMan bin: RNA processing > RNA 3'-end processing > mRNA polyadenylation
Species: Spirodela polyrhiza
Database: MapMan bin assignment (PLAZA 5.0)
Identifier: 16.3.1
Parent bin: RNA processing > RNA 3'-end processing
Child terms with annotated genes: RNA processing > RNA 3'-end processing > mRNA polyadenylation > poly(A) RNA polymerase activity (5); RNA processing > RNA 3'-end processing > mRNA polyadenylation > Cleavage and Polyadenylation Specificity Factor (CPSF) complex (10); RNA processing > RNA 3'-end processing > mRNA polyadenylation > Cleavage Stimulatory Factor (CstF) complex (3); RNA processing > RNA 3'-end processing > mRNA polyadenylation > Cleavage Factor I (CF-Im) complex (3); RNA processing > RNA 3'-end processing > mRNA polyadenylation > Cleavage Factor II (CF-IIm) complex (3)

RNA processing > RNA 3'-end processing > mRNA polyadenylation > poly(A) RNA polymerase activity (5):
Spipo19G0023200 Spipo11G0013600 Spipo2G0045600 Spipo3G0077700 Spipo14G0015800

RNA processing > RNA 3'-end processing > mRNA polyadenylation > Cleavage and Polyadenylation Specificity Factor (CPSF) complex (10):
- Spipo22G0004900
- Spipo5G0051500
- Spipo3G0050100
- Spipo0G0102800
- Spipo8G0026400
- Spipo15G0011700
- Spipo29G0018100
- Spipo1G0093900
- Spipo22G0014300
- Spipo3G0093500

RNA processing > RNA 3'-end processing > mRNA polyadenylation > Cleavage Stimulatory Factor (CstF) complex (3):
- Spipo2G0083400
- Spipo3G0019300
- Spipo7G0042300

RNA processing > RNA 3'-end processing > mRNA polyadenylation > Cleavage Factor I (CF-Im) complex (3):
- Spipo11G0052900
- Spipo14G0009400
- Spipo17G0042700

RNA processing > RNA 3'-end processing > mRNA polyadenylation > Cleavage Factor II (CF-IIm) complex (3):
- Spipo13G0001300
- Spipo1G0121200
- Spipo10G0049000
